# Galactose metabolism - Tenacibaculum dicentrarchi
KEGG pathway tdi00052
Organism: Tenacibaculum dicentrarchi (Prokaryotes > Bacteria > Bacteroidota > Tenacibaculum)
Genes are placed on KEGG's reference pathway by orthology. The organism may not use every step.
Class: Metabolism > Carbohydrate metabolism

Reactions
UDP-alpha-D-galactose <=> UDP-glucose. UDP-glucose <=> UDP-alpha-D-galactose (R00291, EC 5.1.3.2). Catalysed by UDP-glucose 4-epimerase: AUW17_11130.
D-Tagatose 6-phosphate <=> D-Tagatose 1,6-bisphosphate. D-Tagatose 6-phosphate + ATP <=> D-Tagatose 1,6-bisphosphate + ADP (R03236, EC 2.7.1.11). Catalysed by 6-phosphofructokinase 1: AUW17_03970.
D-Tagatose 6-phosphate <=> D-Tagatose 1,6-bisphosphate. CTP + D-Tagatose 6-phosphate <=> CDP + D-Tagatose 1,6-bisphosphate (R03237, EC 2.7.1.11). Catalysed by 6-phosphofructokinase 1: AUW17_03970.
D-Tagatose 6-phosphate <=> D-Tagatose 1,6-bisphosphate. UTP + D-Tagatose 6-phosphate <=> UDP + D-Tagatose 1,6-bisphosphate (R03238, EC 2.7.1.11). Catalysed by 6-phosphofructokinase 1: AUW17_03970.
D-Tagatose 6-phosphate <=> D-Tagatose 1,6-bisphosphate. ITP + D-Tagatose 6-phosphate <=> IDP + D-Tagatose 1,6-bisphosphate (R03239, EC 2.7.1.11). Catalysed by 6-phosphofructokinase 1: AUW17_03970.
D-Glucose 1-phosphate <=> alpha-D-Glucose 6-phosphate (R00959, EC 5.4.2.2). Catalysed by phosphoglucomutase: AUW17_04910.
